Beta-ketoadipate pathway in Rhodoplanes roseus

Class: Aromatic compound metabolism. Proteins placed by automatic annotation (unreviewed entries).

Sub-pathway: 5-oxo-4,5-dihydro-2-furylacetate from catechol
Step 3 of 3: muconolactone Delta-isomerase (EC 5.3.3.4). Genes: catC (CH341_12920, A0A327KZT1)
  (S)-muconolactone = (4,5-dihydro-5-oxofuran-2-yl)-acetate [RHEA:12348]
